Pentose and glucuronate interconversion in Vreelandella nanhaiensis

Class: Carbohydrate metabolism. Proteins placed by automatic annotation (unreviewed entries).

Member: mannonate dehydratase (EC 4.2.1.8). Genes: uxuA (ELY38_17140, A0A3S0WG78)
  D-mannonate = 2-dehydro-3-deoxy-D-gluconate + H2O [RHEA:20097]
